CDP-diacylglycerol biosynthesis in Brucella anthropi ATCC 49188

Class: Phospholipid metabolism. Proteins placed by automatic annotation (unreviewed entries).

Sub-pathway: CDP-diacylglycerol from sn-glycerol 3-phosphate
Step 3 of 3: phosphatidate cytidylyltransferase (EC 2.7.7.41). Genes: Oant_2034 (A6X0J6)
  a 1,2-diacyl-sn-glycero-3-phosphate + CTP + H(+) = a CDP-1,2-diacyl-sn-glycerol + diphosphate [RHEA:16229]
